Glycerophospholipid metabolism in Paenirhodobacter hankyongi

Class: Membrane lipid metabolism. Proteins placed by automatic annotation (unreviewed entries).

Member: glycerol-3-phosphate dehydrogenase [NAD(P)(+)] (EC 1.1.1.94); glycerol-3-phosphate dehydrogenase (NAD(+)) (EC 1.1.1.8). Genes: gpsA (DYS74_03385, A0A421BVX0)
  sn-glycerol 3-phosphate + NAD(+) = dihydroxyacetone phosphate + NADH + H(+) [RHEA:11092]
  sn-glycerol 3-phosphate + NADP(+) = dihydroxyacetone phosphate + NADPH + H(+) [RHEA:11096]
